One subsystem of phaeogem Halopteris paniculata, a genome-scale metabolic model of Halopteris paniculata: 6 reactions and 25 genes.

1. RXN-21730
   D-sedoheptulose 7-phosphate + diphosphate <=> D-sedoheptulose 1,7-bisphosphate + phosphate + H+  (cytosol)
   Genes: H_paniculata_contig238_6433_1

2. Sedoheptulose 1,7-bisphosphate D-glyceraldehyde-3-phosphate-lyase
   D-sedoheptulose 1,7-bisphosphate <=> glycerone phosphate + D-erythrose 4-phosphate  (cytosol)
   Genes: (H_paniculata_contig17243_4035_1) or (H_paniculata_contig6162_13881_1) or (H_paniculata_contig675_14656_1) or (H_paniculata_contig948_17223_1) or (H_paniculata_contig2256_6008_1) or (H_paniculata_contig13740_2302_1) or (H_paniculata_contig6831_14753_1) or (H_paniculata_contig5451_12906_1)

3. D-Fructose 6-phosphate:D-glyceraldehyde-3-phosphate glycolaldehyde transferase
   D-erythrose 4-phosphate + D-xylulose 5-phosphate <=> β-D-fructofuranose 6-phosphate + D-glyceraldehyde 3-phosphate  (cytosol)
   Genes: (H_paniculata_contig4586_11484_1) or (H_paniculata_contig3351_8977_1) or (H_paniculata_contig14889_2912_1) or (H_paniculata_contig5323_12732_1) or (H_paniculata_contig2664_7279_1) or (H_paniculata_contig22161_5874_1 and H_paniculata_contig18599_4593_1)

4. Sedoheptulose-7-phosphate:D-glyceraldehyde-3-phosphate
   D-sedoheptulose 7-phosphate + D-glyceraldehyde 3-phosphate <=> D-ribose 5-phosphate + D-xylulose 5-phosphate  (cytosol)
   Genes: (H_paniculata_contig4586_11484_1) or (H_paniculata_contig2664_7279_1) or (H_paniculata_contig3351_8977_1) or (H_paniculata_contig5323_12732_1) or (H_paniculata_contig14889_2912_1) or (H_paniculata_contig22161_5874_1 and H_paniculata_contig18599_4593_1)

5. D-Ribose-5-phosphate ketol-isomerase
   D-ribose 5-phosphate <=> D-ribulose 5-phosphate  (cytosol)
   Genes: (H_paniculata_contig2462_6677_1 and H_paniculata_contig13262_2038_1) or (H_paniculata_contig4145_10657_1) or (H_paniculata_contig13262_2038_1) or (H_paniculata_contig2462_6677_1) or (H_paniculata_contig8133_16150_1) or (H_paniculata_contig5629_13152_1)

6. D-Ribulose-5-phosphate 3-epimerase
   D-ribulose 5-phosphate <=> D-xylulose 5-phosphate  (cytosol)
   Genes: (H_paniculata_contig2694_7371_1) or (H_paniculata_contig911_16944_1) or (H_paniculata_contig765_15647_1 and H_paniculata_contig911_16944_1) or (H_paniculata_contig765_15647_1) or (H_paniculata_contig40607_10493_1)

Genes: H_paniculata_contig4586_11484_1, H_paniculata_contig2664_7279_1, H_paniculata_contig3351_8977_1, H_paniculata_contig5323_12732_1, H_paniculata_contig14889_2912_1, H_paniculata_contig22161_5874_1, H_paniculata_contig18599_4593_1, H_paniculata_contig2462_6677_1, H_paniculata_contig13262_2038_1, H_paniculata_contig4145_10657_1, H_paniculata_contig8133_16150_1, H_paniculata_contig5629_13152_1, H_paniculata_contig2694_7371_1, H_paniculata_contig911_16944_1, H_paniculata_contig765_15647_1, H_paniculata_contig40607_10493_1, H_paniculata_contig238_6433_1, H_paniculata_contig17243_4035_1, H_paniculata_contig6162_13881_1, H_paniculata_contig675_14656_1, H_paniculata_contig948_17223_1, H_paniculata_contig2256_6008_1, H_paniculata_contig13740_2302_1, H_paniculata_contig6831_14753_1, H_paniculata_contig5451_12906_1

Subsystem: pentose phosphate pathway (non-oxidative branch) II